A KEGG organism pathway
Organism: Aspergillus flavus (Eukaryotes > Fungi > Ascomycetes > Eurotiomycetes)
The steps and any description are KEGG's general ones. This genome's genes are matched to them by orthology.

Reaction sequence 1
1. Pyruvate => (S)-2-Acetolactate. (S)-2-Acetolactate + CO2 <=> 2 Pyruvate (R00226, EC 2.2.1.6). Catalysed by acetolactate synthase I/II/III large subunit: AFLA_001120, AFLA_004860, AFLA_011419; acetolactate synthase I/III small subunit: AFLA_007206.
2. (S)-2-Acetolactate <=> 3-Hydroxy-3-methyl-2-oxobutanoic acid (R05071, EC 1.1.1.86). Catalysed by ketol-acid reductoisomerase: AFLA_005087.
3. 3-Hydroxy-3-methyl-2-oxobutanoic acid <=> (R)-2,3-Dihydroxy-3-methylbutanoate. (R)-2,3-Dihydroxy-3-methylbutanoate + NADP+ <=> 3-Hydroxy-3-methyl-2-oxobutanoic acid + NADPH + H+ (R04440, EC 1.1.1.86). Catalysed by ketol-acid reductoisomerase: AFLA_005087.
* Alternative to steps 2-3: (S)-2-Acetolactate => (R)-2,3-Dihydroxy-3-methylbutanoate. (R)-2,3-Dihydroxy-3-methylbutanoate + NADP+ <=> (S)-2-Acetolactate + NADPH + H+ (R04439, EC 1.1.1.86). Catalysed by ketol-acid reductoisomerase: AFLA_005087.
4. (R)-2,3-Dihydroxy-3-methylbutanoate => 3-Methyl-2-oxobutanoic acid. (R)-2,3-Dihydroxy-3-methylbutanoate <=> 3-Methyl-2-oxobutanoic acid + H2O (R04441, EC 4.2.1.9). Catalysed by dihydroxy-acid dehydratase: AFLA_002611, AFLA_006492, AFLA_010946.
5. 3-Methyl-2-oxobutanoic acid => L-Valine. L-Valine + 2-Oxoglutarate <=> 3-Methyl-2-oxobutanoic acid + L-Glutamate (R01214, EC 2.6.1.42). Catalysed by branched-chain amino acid aminotransferase: AFLA_003756, AFLA_006488, AFLA_007331, AFLA_007406, AFLA_007995.
6. New starting compound: 2-Oxobutanoate => (S)-2-Aceto-2-hydroxybutanoate. Pyruvate + 2-Oxobutanoate <=> (S)-2-Aceto-2-hydroxybutanoate + CO2 (R08648, EC 2.2.1.6). Catalysed by acetolactate synthase I/II/III large subunit: AFLA_001120, AFLA_004860, AFLA_011419; acetolactate synthase I/III small subunit: AFLA_007206.
7. (S)-2-Aceto-2-hydroxybutanoate <=> (R)-3-Hydroxy-3-methyl-2-oxopentanoate (R05069, EC 1.1.1.86). Catalysed by ketol-acid reductoisomerase: AFLA_005087.
8. (R)-3-Hydroxy-3-methyl-2-oxopentanoate <=> (R)-2,3-Dihydroxy-3-methylpentanoate. (R)-2,3-Dihydroxy-3-methylpentanoate + NADP+ <=> (R)-3-Hydroxy-3-methyl-2-oxopentanoate + NADPH + H+ (R05068, EC 1.1.1.86). Catalysed by ketol-acid reductoisomerase: AFLA_005087.
9. (R)-2,3-Dihydroxy-3-methylpentanoate => (S)-3-Methyl-2-oxopentanoic acid. (R)-2,3-Dihydroxy-3-methylpentanoate <=> (S)-3-Methyl-2-oxopentanoic acid + H2O (R05070, EC 4.2.1.9). Catalysed by dihydroxy-acid dehydratase: AFLA_002611, AFLA_006492, AFLA_010946.
10. (S)-3-Methyl-2-oxopentanoic acid => L-Isoleucine. L-Isoleucine + 2-Oxoglutarate <=> (S)-3-Methyl-2-oxopentanoic acid + L-Glutamate (R02199, EC 2.6.1.42). Catalysed by branched-chain amino acid aminotransferase: AFLA_003756, AFLA_006488, AFLA_007331, AFLA_007406, AFLA_007995.

Reaction sequence 2
1. 3-Methyl-2-oxobutanoic acid + Acetyl-CoA => alpha-Isopropylmalate. alpha-Isopropylmalate + CoA <=> Acetyl-CoA + 3-Methyl-2-oxobutanoic acid + H2O (R01213, EC 2.3.3.13). Catalysed by 2-isopropylmalate synthase: AFLA_004047.
2. alpha-Isopropylmalate <=> (2R,3S)-3-Isopropylmalate. alpha-Isopropylmalate <=> 2-Isopropylmaleate + H2O (R03968, EC 4.2.1.33). Catalysed by 3-isopropylmalate dehydratase: AFLA_005752. Then: (2R,3S)-3-Isopropylmalate <=> 2-Isopropylmaleate + H2O (R04001, EC 4.2.1.33). Catalysed by 3-isopropylmalate dehydratase: AFLA_005752.
3. (2R,3S)-3-Isopropylmalate => 4-Methyl-2-oxopentanoate. (2R,3S)-3-Isopropylmalate + NAD+ <=> (2S)-2-Isopropyl-3-oxosuccinate + NADH + H+ (R04426, EC 1.1.1.85). Catalysed by 3-isopropylmalate dehydrogenase: AFLA_003954, AFLA_013201. Then: 4-Methyl-2-oxopentanoate + CO2 <=> (2S)-2-Isopropyl-3-oxosuccinate (R01652). Non-enzymatic.

Further reactions
* L-Threonine => 2-Oxobutanoate. L-Threonine <=> 2-Oxobutanoate + Ammonia (R00996, EC 4.3.1.19). Catalysed by threonine dehydratase: AFLA_005112, AFLA_007099; L-serine/L-threonine ammonia-lyase: AFLA_007136, AFLA_011016.
* D-erythro-3-Methylmalate => 2-Oxobutanoate. 2-Oxobutanoate + CO2 + NADH + H+ <=> D-erythro-3-Methylmalate + NAD+ (R00994, EC 1.1.1.85). Catalysed by 3-isopropylmalate dehydrogenase: AFLA_003954, AFLA_013201.
* L-Leucine <=> 4-Methyl-2-oxopentanoate. L-Leucine + 2-Oxoglutarate <=> 4-Methyl-2-oxopentanoate + L-Glutamate (R01090, EC 2.6.1.42). Catalysed by branched-chain amino acid aminotransferase: AFLA_003756, AFLA_006488, AFLA_007331, AFLA_007406, AFLA_007995.

Compounds on the reference map, across all species
Pyruvate; Acetyl-CoA; 2-Oxobutanoate; L-Leucine; 3-Methyl-2-oxobutanoic acid; L-Valine; L-Threonine; 4-Methyl-2-oxopentanoate; L-Isoleucine; (S)-3-Methyl-2-oxopentanoic acid; 2-Methylmaleate; alpha-Isopropylmalate; (R)-2-Methylmalate; 2-Isopropylmaleate; 3-Hydroxy-3-methyl-2-oxobutanoic acid; (2S)-2-Isopropyl-3-oxosuccinate; (R)-2,3-Dihydroxy-3-methylbutanoate; (2R,3S)-3-Isopropylmalate; (S)-2-Aceto-2-hydroxybutanoate; (R)-2,3-Dihydroxy-3-methylpentanoate; (S)-2-Acetolactate; D-erythro-3-Methylmalate; (R)-3-Hydroxy-3-methyl-2-oxopentanoate

The pathway described above: Valine, leucine and isoleucine biosynthesis - Aspergillus flavus
KEGG pathway afv00290
Class: Metabolism > Amino acid metabolism

Modules complete in this genome
* Valine/isoleucine biosynthesis, pyruvate => valine / 2-oxobutanoate => isoleucine (M00019)
* Isoleucine biosynthesis, threonine => 2-oxobutanoate => isoleucine (M00570)
* Leucine biosynthesis, 2-oxoisovalerate => 2-oxoisocaproate (M00432)

Related pathways
* Glycine, serine and threonine metabolism; Valine, leucine and isoleucine degradation; Pyruvate metabolism
